Pathway: Integrated stress response (ISR) signaling pathway - Capra hircus (goat)
KEGG pathway chx04156
Organism: Capra hircus (goat) (Eukaryotes > Animals > Mammals > Artiodactyla)
Projected from a reference pathway through KEGG orthologs, so not all of it need apply to this organism.
Class: Cellular Processes > Cell growth and death

## Genes
- EIF2S1 (100861133): eukaryotic translation initiation factor 2 subunit 1 [K03237]
- EIF2S2 (102177742): eukaryotic translation initiation factor 2 subunit 2 [K03238]
- EIF2B1 (102181620): translation initiation factor eIF-2B subunit alpha [K03239]
- EIF2B5 (102182730): translation initiation factor eIF-2B subunit epsilon [K03240]
- EIF2B3 (102187733): translation initiation factor eIF-2B subunit gamma [K03241]
- EIF2S3 (102182292): translation initiation factor 2 subunit 3 [K03242]
- 108634721: translation initiation factor 2 subunit 3 [K03242]
- EIF2B4 (102179015): translation initiation factor eIF-2B subunit delta [K03680]
- EIF2B2 (102184443): translation initiation factor eIF-2B subunit beta [K03754]
- HSPA9 (102188849): stress-70 protein, mitochondrial [K04043]
- HSPD1 (100861238): 60 kDa heat shock protein, mitochondrial [K04077; EC 5.6.1.7]
- HSP90AA1 (100860851): heat shock protein HSP 90-alpha [K04079]
- HSP90AB1 (100861006): heat shock protein HSP 90-beta [K04079]
- ATF4 (102185072): cyclic AMP-dependent transcription factor ATF-4 [K04374]
- DDIT3 (102175557): DNA damage-inducible transcript 3 protein [K04452]
- 102175959: tumor necrosis factor receptor superfamily member 10A/B [K04722]
- 108634850: tumor necrosis factor receptor superfamily member 10A/B [K04722]
- 108635411: tumor necrosis factor receptor superfamily member 10A/B [K04722]
- 108635488: tumor necrosis factor receptor superfamily member 10A/B [K04722]
- 108638455: tumor necrosis factor receptor superfamily member 10A/B [K04722]
- 108638473: tumor necrosis factor receptor superfamily member 10A/B [K04722]
- PPP1CB (102170985): serine/threonine-protein phosphatase PP1-beta catalytic subunit [K06269; EC 3.1.3.16]
- PPP1CC (102181064): serine/threonine-protein phosphatase PP1-gamma catalytic subunit [K06269; EC 3.1.3.16]
- PPP1CA (102181571): serine/threonine-protein phosphatase PP1-alpha catalytic subunit [K06269; EC 3.1.3.16]
- MTOR (100860902): serine/threonine-protein kinase mTOR [K07203; EC 2.7.11.1]
- RPTOR (102173122): regulatory-associated protein of mTOR isoform X1 [K07204]
- CHAC1 (102173008): glutathione-specific gamma-glutamylcyclotransferase 1 [K07232; EC 4.3.2.7]
- CHAC2 (102183522): putative glutathione-specific gamma-glutamylcyclotransferase 2 isoform X1 [K07232; EC 4.3.2.7]
- MLST8 (100861036): target of rapamycin complex subunit LST8 isoform X1 [K08266]
- DDIT4 (102176667): DNA damage-inducible transcript 4 protein [K08270]
- GABARAPL2 (100861246): gamma-aminobutyric acid receptor-associated protein-like 2 [K08341]
- GABARAP (102182439): gamma-aminobutyric acid receptor-associated protein [K08341]
- GABARAPL1 (102184507): gamma-aminobutyric acid receptor-associated protein-like 1 [K08341]
- LONP1 (102182026): lon protease homolog, mitochondrial [K08675; EC 3.4.21.53]
- EIF2AK3 (102185575): eukaryotic translation initiation factor 2-alpha kinase 3 [K08860; EC 2.7.11.1]
- ATF3 (102183991): cyclic AMP-dependent transcription factor ATF-3 isoform X1 [K09032]
- ATF5 (102187428): cyclic AMP-dependent transcription factor ATF-5 [K09044]
- HSPA5 (102185663): endoplasmic reticulum chaperone BiP precursor [K09490; EC 5.6.1.10]
- PMAIP1 (102175063): phorbol-12-myristate-13-acetate-induced protein 1 [K10131]
- 108633288: phorbol-12-myristate-13-acetate-induced protein 1 [K10131]
- BBC3 (102171367): bcl-2-binding component 3 isoform X1 [K10132]
- TELO2 (102180643): telomere length regulation protein TEL2 homolog [K11137]
- PPP1R15A (102186898): protein phosphatase 1 regulatory subunit 15A [K14019]
- KEF96_t06 (64986315): tRNA Met [K14230]
- AKT1S1 (102186333): proline-rich AKT1 substrate 1 isoform X1 [K16184]
- EIF2AK1 (102175262): eukaryotic translation initiation factor 2-alpha kinase 1 isoform X1 [K16194; EC 2.7.11.1]
- EIF2AK2 (102171521): interferon-induced, double-stranded RNA-activated protein kinase isoform X1 [K16195; EC 2.7.11.1]
- EIF2AK4 (102175025): eIF-2-alpha kinase GCN2 isoform X1 [K16196; EC 2.7.11.1]
- PPP1R15B (102180245): protein phosphatase 1 regulatory subunit 15B [K17558]
- TRIB3 (102181514): tribbles homolog 3 [K19518]
- GRB10 (102173910): LOW QUALITY PROTEIN: growth factor receptor-bound protein 10 [K20064]
- DEPTOR (102177816): DEP domain-containing mTOR-interacting protein isoform X1 [K20402]
- TTI1 (102184824): TELO2-interacting protein 1 homolog isoform X1 [K20403]
- FGF21 (102185860): fibroblast growth factor 21 [K22429]
- CHCHD2 (102185422): coiled-coil-helix-coiled-coil-helix domain-containing protein 2 [K22758]
- CHCHD10 (106503062): coiled-coil-helix-coiled-coil-helix domain-containing protein 10, mitochondrial [K22759]
- OMA1 (102169446): metalloendopeptidase OMA1, mitochondrial isoform X1 [K23010; EC 3.4.24.-]
